LDB3: predicted functional interactions
Reactome functional interaction network. Organism: Homo sapiens.

- LDB3 has a predicted functional interaction (classifier score) with ACTN1 (0.91), ACTN2 (0.97).